L-methionine biosynthesis via de novo pathway in Micromonospora chokoriensis

Class: Amino-acid biosynthesis. Proteins placed by automatic annotation (unreviewed entries).

Sub-pathway: L-homoserine from L-aspartate
Step 1 of 3: aspartate kinase (EC 2.7.2.4). Genes: GA0070612_1492 (A0A1C4VIY0)
  L-aspartate + ATP = 4-phospho-L-aspartate + ADP [RHEA:23776]
Step 2 of 3: aspartate-semialdehyde dehydrogenase (EC 1.2.1.11). Genes: asd (GA0070612_1493, A0A1C4VJ12), asd (GA0070612_2392, A0A1C4WEB3)
  L-aspartate 4-semialdehyde + phosphate + NADP(+) = 4-phospho-L-aspartate + NADPH + H(+) [RHEA:24284]
Step 3 of 3: homoserine dehydrogenase (EC 1.1.1.3). Genes: GA0070612_2273 (A0A1C4WA00)
  L-homoserine + NAD(+) = L-aspartate 4-semialdehyde + NADH + H(+) [RHEA:15757]
  L-homoserine + NADP(+) = L-aspartate 4-semialdehyde + NADPH + H(+) [RHEA:15761]

Sub-pathway: L-methionine from L-homocysteine (MetE route)
Step 1 of 1: 5-methyltetrahydropteroyltriglutamate--homocysteine S-methyltransferase (EC 2.1.1.14). Genes: metE (GA0070612_3316, A0A1C4X990)
  5-methyltetrahydropteroyltri-L-glutamate + L-homocysteine = tetrahydropteroyltri-L-glutamate + L-methionine [RHEA:21196]

Sub-pathway: L-methionine from L-homocysteine (MetH route)
Step 1 of 1: methionine synthase (EC 2.1.1.13). Genes: GA0070612_4507 (A0A1C4YBI2)
  (6S)-5-methyl-5,6,7,8-tetrahydrofolate + L-homocysteine = (6S)-5,6,7,8-tetrahydrofolate + L-methionine [RHEA:11172]
